Lysine metabolism in Lampropedia cohaerens CT6
Subsystem of EMBL GEMs Lampropedia cohaerens CT6, a genome-scale metabolic model of Lampropedia cohaerens CT6. It holds 17 reactions and 7 genes.
The model file names no subsystems; reactions are grouped by the subsystem or pathway that their identifiers have in BiGG, VMH, KEGG or MetaCyc, so a group may be only a fragment of its pathway.

- L-Lysine + O2 -> CO2 + H+ + H2O + 5-Aminopentanamide in the cytosol. Lysine oxygenase (EC 1.13.12.2), no gene assigned.
- H2O + 5-Aminopentanamide -> 5-Aminopentanoate + Ammonia in the cytosol. APENTAMAH (EC 3.5.1.30), no gene assigned.
- 2-Oxoglutarate + 5-Aminopentanoate <-> L-Glutamate + 5-Oxopentanoate in the cytosol. 5-aminopentanoate:2-oxoglutarate aminotransferase (EC 2.6.1.48), encoded by WP_046740817.1.
- L-Glutamate + 2 Oxoadipate <-> 2-Oxoglutarate + L 2 Aminoadipate in the cytosol. 2 aminoadipate transaminase (EC 2.6.1.39), no gene assigned.
- 2-Oxoglutarate + D-Lysine <-> D-Glutamate + 6-Amino-2-oxohexanoate in the cytosol. D Lysine2 oxoglutarate aminotransferase, encoded by WP_046741492.1.
- 6-Amino-2-oxohexanoate <-> H2O + Delta1-Piperideine-2-carboxylate in the cytosol. PPD2CSPp spontaneous cyclization reaction, no gene assigned.
- H+ + NADPH + Delta1-Piperideine-2-carboxylate -> NADP+ + L-Pipecolate in the cytosol. L PipecolateNADP 2 oxidoreductase (EC 1.5.1.21), no gene assigned.
- O2 + L-Pipecolate -> H+ + Hydrogen peroxide + 2,3,4,5-Tetrahydropyridine-2-carboxylate in the cytosol. L Pipecolateoxygen 1 6 oxidoreductase (EC 1.5.3.7), no gene assigned.
- H+ + H2O + 2,3,4,5-Tetrahydropyridine-2-carboxylate <-> L 2 Aminoadipate 6 semialdehyde in the cytosol. AAPSAS (EC 1.2.1.31, 1.4.1.18), no gene assigned.
- H2O + NAD+ + L 2 Aminoadipate 6 semialdehyde -> 2 H+ + NADH + L 2 Aminoadipate in the cytosol. L-aminoadipate-semialdehyde dehydrogenase (NADH) (EC 1.2.1.31), no gene assigned.
- Pyruvate + D-Lysine <-> D-Alanine + 6-Amino-2-oxohexanoate in the cytosol. D Lysinepyruvate aminotransferase, encoded by WP_046741492.1.
- H2O + NAD+ + 5-Oxopentanoate -> 2 H+ + NADH + Glutarate in the cytosol. Glutarate-semialdehyde:NAD+ oxidoreductase (EC 1.2.1.20), encoded by WP_046740818.1 or WP_046741904.1.
- ATP + CoA + Glutarate -> ADP + Phosphate + Glutaryl-CoA in the cytosol. Glutaryl-CoA synthetase (EC 6.2.1.6), no gene assigned.
- FAD + H+ + Glutaryl-CoA -> Crotonoyl-CoA + CO2 + FADH2 in the cytosol. Glutaryl-CoA dehydrogenase (citosol) (EC 1.3.99.7), encoded by WP_046742794.1.
- L-Lysine <-> D-Lysine in the cytosol. Lysine racemase (EC 5.1.1.9), no gene assigned.
- H+ + 2 Oxoadipate + Lipoamide -> CO2 + S-Glutaryldihydrolipoamide in the cytosol. 2 Oxoadipatelipoamde 2 oxidoreductase decarboxylating and acceptor succinylating (EC 1.2.4.2), encoded by WP_046742789.1.
- CoA + S-Glutaryldihydrolipoamide -> Dihydrolipoamide + Glutaryl-CoA in the cytosol. Glutaryl CoAdihydrolipoamide S succinyltransferase (EC 2.3.1.61), encoded by WP_046742790.1.

Genes: WP_046740817.1, WP_046741492.1, WP_046742790.1, WP_046742794.1, WP_046742789.1, WP_046740818.1, WP_046741904.1